Molybdopterin biosynthesis in Odoribacter splanchnicus DSM 20712

Genome GCF_000190535.1 (Bacteroidota); 1 of 12 orthologous groups present.

- ThiF, Molybdopterin biosynthesis adenylyltransferase (COG0476; EC 2.7.7.80): ODOSP_RS03105 (WP_013610954.1, 233 aa)
  [molybdopterin-synthase sulfur-carrier protein]-C-terminal Gly-Gly + ATP + H(+) = [molybdopterin-synthase sulfur-carrier protein]-C-terminal Gly-Gly-AMP + diphosphate
Not found in this genome: ModA (COG0725), ModB (COG4149), ModC (COG4148), MoaA (COG2896), MoaC (COG0315), MoaE (COG0314), MoaD (COG1977), MobA (COG0746), MobB (COG1763), MoeA (COG0303), MoaB (COG0521)
